Organism: Methylacidimicrobium AP8, genome GCF_903064525.1 (Verrucomicrobiota); 9 of 18 orthologous groups of one pathway present.

- GpsA, Glycerol-3-phosphate dehydrogenase (COG0240; EC 1.1.1.94): MTHMO_RS00825 (WP_237394670.1, 298 aa)
  (1) sn-glycerol 3-phosphate + NAD(+) = dihydroxyacetone phosphate + NADH + H(+). (2) sn-glycerol 3-phosphate + NADP(+) = dihydroxyacetone phosphate + NADPH + H(+)
- Idi, Isopentenyldiphosphate isomerase (COG1443; EC 5.3.3.2): MTHMO_RS10450 (WP_237394901.1, 175 aa)
  isopentenyl diphosphate = dimethylallyl diphosphate
- LldD, Isopentenyl-diphosphate delta-isomerase (COG1304; EC 5.3.3.2): MTHMO_RS09820 (WP_202214611.1, 392 aa)
  isopentenyl diphosphate = dimethylallyl diphosphate
- Dxr, 1-deoxy-D-xylulose 5-phosphate reductoisomerase (COG0743; EC 1.1.1.267): MTHMO_RS09275 (WP_202214522.1, 387 aa)
  2-C-methyl-D-erythritol 4-phosphate + NADP(+) = 1-deoxy-D-xylulose 5-phosphate + NADPH + H(+)
- IspA, Geranylgeranyl pyrophosphate synthase (COG0142; EC 2.5.1.10): MTHMO_RS01445 (WP_202213205.1, 294 aa), MTHMO_RS02460 (WP_202213377.1, 353 aa)
  isopentenyl diphosphate + (2E)-geranyl diphosphate = (2E,6E)-farnesyl diphosphate + diphosphate
- IspD, 2-C-methyl-D-erythritol 4-phosphate cytidylyltransferase (COG1211; EC 2.7.7.60): MTHMO_RS03140 (WP_202213490.1, 239 aa)
  2-C-methyl-D-erythritol 4-phosphate + CTP + H(+) = 4-CDP-2-C-methyl-D-erythritol + diphosphate
- IspE, 4-diphosphocytidyl-2-C-methyl-D-erythritol 2-phosphate synthase (COG1947; EC 2.7.1.148): MTHMO_RS08175 (WP_202214335.1, 292 aa)
  4-CDP-2-C-methyl-D-erythritol + ATP = 4-CDP-2-C-methyl-D-erythritol 2-phosphate + ADP + H(+)
- IspG, 4-hydroxy-3-methylbut-2-enyl diphosphate synthase IspG/GcpE (COG0821; EC 1.17.7.1;EC 1.17.7.3): MTHMO_RS09265 (WP_202214520.1, 586 aa)
  (2E)-4-hydroxy-3-methylbut-2-enyl diphosphate + 2 oxidized [2Fe-2S]-[ferredoxin] + H2O = 2-C-methyl-D-erythritol 2,4-cyclic diphosphate + 2 reduced [2Fe-2S]-[ferredoxin] + H(+); (2E)-4-hydroxy-3-methylbut-2-enyl diphosphate + oxidized [flavodoxin] + H2O + 2 H(+) = 2-C-methyl-D-erythritol 2,4-cyclic diphosphate + reduced [flavodoxin]
- IspH, 4-Hydroxy-3-methylbut-2-enyl diphosphate reductase IspH (COG0761; EC 1.17.7.4): MTHMO_RS00910 (WP_202213123.1, 410 aa)
  (1) isopentenyl diphosphate + 2 oxidized [2Fe-2S]-[ferredoxin] + H2O = (2E)-4-hydroxy-3-methylbut-2-enyl diphosphate + 2 reduced [2Fe-2S]-[ferredoxin] + 2 H(+). (2) dimethylallyl diphosphate + 2 oxidized [2Fe-2S]-[ferredoxin] + H2O = (2E)-4-hydroxy-3-methylbut-2-enyl diphosphate + 2 reduced [2Fe-2S]-[ferredoxin] + 2 H(+)
Not found in this genome: GlpA (COG0578), DAK1 (COG2376), GldA (COG0371), PksG (COG3425), HMG1 (COG1257), ERG12 (COG1577), ERG8 (COG3890), MVD1 (COG3407), IspF (COG0245)

Pathway or system: Isoprenoid biosynthesis.
